One subsystem of 74940 (GEMsforTrophicLevels), a genome-scale metabolic model of Oncorhynchus tshawytscha: 8 reactions and 6 genes.

reaction | equation | compartment | EC | gene rule | PMID
Dihydrolipoyl Dehydrogenase | H+ + lipoic acid + NADH ⇌ dihydrolipoate + NAD+ | cytosol | 1.8.1.4 | ENSOTSG00005020263 | -
HMR_6398 | ATP + H+ + lipoic acid → lipoyl-AMP + PPi | cytosol | 2.7.7.63 | ENSOTSG00005023820 or LOC112237975 | 10103005
HMR_6399 | apoA1 + lipoyl-AMP → [protein]-N6-(lipoyl)lysine + AMP + H+ | cytosol | 2.7.7.63 | ENSOTSG00005023820 or LOC112237975 | -
HMR_6404 | [protein]-N6-(lipoyl)lysine + H+ + NADH ⇌ [protein]-N6-(dihydrolipoyl)lysine + NAD+ | cytosol | 1.8.1.4 | ENSOTSG00005020263 | -
HMR_6400 | 5 H+ + 7 NADPH + octanoyl-[ACP] + 2 PAPS + 2 SAM → 2 5-deoxyadenosine + 6 H2O + lipoyl-[ACP] + 2 methionine + 7 NADP+ + 2 PAP | cytosol | 2.8.1.8, 2.3.1.181 | ENSOTSG00005013000 or LOC112266697 or ENSOTSG00005041350 | -
HMR_6401 | apoA1 + lipoyl-[ACP] → [ACP] + [protein]-N6-(lipoyl)lysine | cytosol | 2.3.1.181 | LOC112266697 or ENSOTSG00005041350 | -
HMR_6402 | apoA1 + octanoyl-[ACP] → [ACP] + [protein]-N6-(octanoyl)lysine | cytosol | 2.3.1.181 | LOC112266697 or ENSOTSG00005041350 | -
HMR_6403 | [protein]-N6-(octanoyl)lysine + 5 H+ + 7 NADPH + 2 PAPS + 2 SAM → [protein]-N6-(lipoyl)lysine + 2 5-deoxyadenosine + 6 H2O + 2 methionine + 7 NADP+ + 2 PAP | cytosol | 2.8.1.8 | ENSOTSG00005013000 | -

Subsystem: Lipoic acid metabolism